# Phosphotransferase system (PTS) - Corynebacterium pelargi
KEGG pathway cpeg02060
Organism: Corynebacterium pelargi (Prokaryotes > Bacteria > Actinomycetota > Corynebacterium)
Derived from the reference map by orthology, which does not show that the pathway is active here.
Class: Environmental Information Processing > Membrane transport

Interactions and regulation (reference wiring, genes placed by orthology):
  Key: -> activation, -| inhibition, => induced expression, =| repressed expression, --- binding, -+- dissociation, ..> indirect effect, -/- lost interaction, ... state change.
  ptsI -> ptsH (phosphorylation)
  ptsH -> ptsG; bglF1/bglF2/bglF3; the complex of ulaA + ulaC; manP (phosphorylation)
  ptsG is linked to N-Acetyl-D-glucosamine 6-phosphate (relation type not given)
  bglF1/bglF2/bglF3 is linked to Arbutin 6-phosphate/Salicin 6-phosphate (relation type not given)
  manP -> D-Mannose 6-phosphate (phosphorylation)
  The complex of ulaA + ulaC is linked to L-Ascorbate 6-phosphate (relation type not given)
  ptsH -> fruA (phosphorylation)
  lacC is linked to beta-D-Fructose 1,6-bisphosphate (relation type not given)
  N-Acetyl-D-glucosamine is linked to ptsG (relation type not given)
  Arbutin/Salicin is linked to bglF1/bglF2/bglF3 (relation type not given)
  D-Mannose -> manP (phosphorylation)
  Ascorbate is linked to the complex of ulaA + ulaC (relation type not given)

Genes:
  ptsI (CPELA_04690): Phosphoenolpyruvate-protein phosphotransferase [K08483; EC 2.7.3.9]
  ptsH (CPELA_04670): Phosphocarrier protein HPr [K02784]
  ptsG (CPELA_01700): PTS system glucose-specific EIICBA component [K02804; EC 2.7.1.193]
  bglF1 (CPELA_02240): PTS system beta-glucoside-specific EIIBCA component [K02757; EC 2.7.1.-]
  bglF2 (CPELA_06135): PTS system beta-glucoside-specific EIIBCA component [K02757; EC 2.7.1.-]
  bglF3 (CPELA_09285): PTS system beta-glucoside-specific EIIBCA component [K02757; EC 2.7.1.-]
  manP (CPELA_08875): PTS system mannose-specific EIIBCA component [K25814; EC 2.7.1.191]
  ulaC (CPELA_04365): Ascorbate-specific phosphotransferase enzyme IIA component [K02821; EC 2.7.1.194]
  ulaA (CPELA_04370): Ascorbate-specific permease IIC component UlaA [K03475]
  fruA (CPELA_04675): PTS system fructose-specific EIIABC component [K02770; EC 2.7.1.202]
  lacC (CPELA_04680): Tagatose-6-phosphate kinase [K00882; EC 2.7.1.56]
